Gut microbiome atlas model msp_1958: alpha-Linolenic acid metabolism
Organism: unclassified Sutterellaceae (metagenomic species pangenome msp_1958)
3 reactions.
The model file names no subsystems; reactions are grouped by the subsystem or pathway that their identifiers have in BiGG, VMH, KEGG or MetaCyc, so a group may be only a fragment of its pathway.

reaction | equation | compartment | EC | gene rule | PMID
rxn07679 | H2O + trans-2-Enoyl-OPC8-CoA → 3-Hydroxy-OPC8-CoA | cytosol | 4.2.1.17, 4.2.1.74 | - | -
rxn07683 | H2O + trans-2-Enoyl-OPC6-CoA → 3-Hydroxy-OPC6-CoA | cytosol | 4.2.1.17, 4.2.1.74 | - | -
rxn07687 | H2O + trans-2-Enoyl-OPC4-CoA → 3-Hydroxy-OPC4-CoA | cytosol | 4.2.1.17, 4.2.1.74 | - | -